Organism: Synechococcus elongatus PCC 6301. Proteins placed by automatic annotation (unreviewed entries).

Sub-pathway: FAD from FMN
Step 1 of 1: FAD synthase (EC 2.7.7.2); riboflavin kinase (EC 2.7.1.26). Genes: syc1028_d (A0A0H3K1Y1)
  FMN + ATP + H(+) = FAD + diphosphate [RHEA:17237]
  riboflavin + ATP = FMN + ADP + H(+) [RHEA:14357]

Pathway: FAD biosynthesis (cofactor biosynthesis) in Synechococcus elongatus PCC 6301.
